Cell wall biosynthesis in Stomatobaculum longum ACC2
Subsystem of AGORA2 Stomatobaculum longum ACC2, a genome-scale metabolic model of Stomatobaculum longum ACC2, version 2.01. It holds 27 reactions and 20 genes.

- N-Acetyl-beta-D-mannosaminyl-1,4-N-acetyl-D- glucosaminyldiphosphoundecaprenol + 45 CDPglycerol <=> 45 CMP + 45 H+ + Prenol-45n teichoic acid in the cytosol. CDP-glycerol polyglycerophosphate glycerophosphotransferase, no gene assigned.
- 45 D-alanine + 45 ATP + Prenol-45n teichoic acid => 45 AMP + 45 H2O + 45 Diphosphate + Prenol-45n teichoic acid-alanine substituted in the cytosol. D-alanine-polyphosphoribitol ligase, no gene assigned.
- Peptidoglycan polymer (n-1 subunits) + Prenol-45n teichoic acid-alanine substituted <=> glycerol teichoic acid (n=45), linked, D-ala substituted + Undecaprenyl phosphate in the cytosol. Teichoic acid D-alanine substituted export, encoded by (HMPREF9623_RS06450 or HMPREF9623_RS05985) and (HMPREF9623_RS06445 or HMPREF9623_RS05980).
- UDP-N-acetyl-alpha-D-glucosamine(2-) + Undecaprenyl phosphate => UMP + Undecaprenyl diphospho N-acetyl-glucosamine in the cytosol. UDP-N-acetylglucosamine:undecaprenylphosphate N-acetylglucosamine -1-phosphate transferase (EC 2.7.8.33), no gene assigned.
- H2O + 30 UDP-N-acetyl-D-galactosamine(2-) + 30 UDPglucose <=> minor teichoic acid (acetylgalactosamine glucose phosphate, n=30) + 30 UDP + 30 UMP in the cytosol. Minor teichoic acid synthesis (n=30), no gene assigned.
- UDP-N-acetylmuramoyl-L-alanyl-gamma-D-glutamyl-L-lysyl-D-alanyl-D-alanine + Undecaprenyl phosphate => Undecaprenyl-diphospho-N-acetylmuramoyl-L-alanyl-gamma-D-glutamyl-L-lysyl-D-alanyl-D-alanine + UMP in the cytosol. phospho-N-acetylmuramoyl-pentapeptide-transferase (gamma-glutamate) (EC 2.7.8.13), encoded by mraY [HMPREF9623_RS03430].
- Undecaprenyl-diphospho-N-acetylmuramoyl-L-alanyl-gamma-D-glutamyl-L-lysyl-D-alanyl-D-alanine + UDP-N-acetyl-alpha-D-glucosamine(2-) => H+ + Undecaprenyl-diphospho-N-acetylmuramoyl-(N-acetylglucosamine)-L-alanyl-gamma-D-glutamyl-L-lysyl-D-alanyl-D-alanine + UDP in the cytosol. UDP-N-acetylglucosamine-N-acetylmuramyl-(pentapeptide)pyrophosphoryl-undecaprenol N-acetylglucosamine transferase (EC 2.4.1.227), encoded by HMPREF9623_RS10505.
- Undecaprenyl phosphate + UDP-N-acetylmuramoyl-L-alanyl-D-glutamyl-meso-2,6-diaminopimeloyl-D-alanyl-D-alanine => Undecaprenyl-diphospho-N-acetylmuramoyl-L-alanyl-D-glutamyl-meso-2,6-diaminopimeloyl-D-alanyl-D-alanine + UMP in the cytosol. phospho-N-acetylmuramoyl-pentapeptide-transferase (meso-2,6-diaminopimelate) (EC 2.7.8.13), encoded by mraY [HMPREF9623_RS03430].
- UDP-N-acetyl-alpha-D-glucosamine(2-) + Undecaprenyl-diphospho-N-acetylmuramoyl-L-alanyl-D-glutamyl-meso-2,6-diaminopimeloyl-D-alanyl-D-alanine => H+ + Undecaprenyl-diphospho-N-acetylmuramoyl-(N-acetylglucosamine)-L-ala-D-glu-meso-2,6-diaminopimeloyl-D-ala-D-ala + UDP in the cytosol. UDP-N-acetylglucosamine-N-acetylmuramyl-(pentapeptide)pyrophosphoryl-undecaprenol N-acetylglucosamine transferase (EC 2.4.1.227), encoded by HMPREF9623_RS10505.
- Peptidoglycan polymer (n-1 subunits) + H+ + Undecaprenyl-diphospho-N-acetylmuramoyl-(N-acetylglucosamine)-L-ala-D-glu-meso-2,6-diaminopimeloyl-D-ala-D-ala => Peptidoglycan polymer (n subunits) + CO2 + Undecaprenyl diphosphate in the cytosol. Peptidoglycan subunit synthesis, encoded by HMPREF9623_RS06655 or HMPREF9623_RS03115.
- H2O + Undecaprenyl diphosphate => H+ + phosphate + Undecaprenyl phosphate in the cytosol. undecaprenyl-diphosphatase (EC 3.6.1.27), encoded by HMPREF9623_RS08240.
- Peptidoglycan polymer (n-1 subunits) + Prenol-45n teichoic acid-glucose substituted <=> glycerol teichoic acid (n=45), linked, glucose substituted + Undecaprenyl phosphate in the cytosol. Teichoic acid glucose substituted export, encoded by (HMPREF9623_RS06450 or HMPREF9623_RS05985) and (HMPREF9623_RS06445 or HMPREF9623_RS05980).
- Peptidoglycan polymer (n-1 subunits) + Prenol-45n teichoic acid <=> glycerol teichoic acid (n=45), linked, unsubstituted + Undecaprenyl phosphate in the cytosol. Teichoic acid unsubstituted export, encoded by (HMPREF9623_RS05980 or HMPREF9623_RS06445) and (HMPREF9623_RS06450 or HMPREF9623_RS05985).
- Prenol-45n teichoic acid + 45 UDPglucose <=> 45 H+ + Prenol-45n teichoic acid-glucose substituted + 45 UDP in the cytosol. Polyglycerol-phosphate alpha-glucosyltransferase, no gene assigned.
- Acetyl-CoA + D-Glucosamine 1-phosphate => N-Acetyl-D-glucosamine 1-phosphate + CoA + H+ in the cytosol. glucosamine-1-phosphate N-acetyltransferase (EC 2.3.1.157), encoded by unknown gene and HMPREF9623_RS09450.
- Glycerol 3-phosphate + fa6coa,Iso-C16:0 CoA Isohexadecanoyl-CoA <=> 1-hexadecanoyl-sn-glycerol 3-phosphate + CoA in the cytosol. Hexadecanoyl(palmitoyl)-glycerol-3-phosphate O-acyltransferase, encoded by plsY [HMPREF9623_RS00575] and plsX [HMPREF9623_RS00460].
- D-Glucosamine 1-phosphate <=> D-Glucosamine 6-phosphate in the cytosol. phosphoglucosamine mutase (EC 5.4.2.10), encoded by glmM [HMPREF9623_RS05935].
- Glycerol 3-phosphate + Stearoyl-CoA (n-C18:0CoA) => 1-octadecanoyl-sn-glycerol 3-phosphate + CoA in the cytosol. Stearoyl-glycerol-3-phosphate O-acyltransferase, encoded by plsY [HMPREF9623_RS00575] and plsX [HMPREF9623_RS00460].
- Glycerol 3-phosphate + Tetradecanoyl-CoA (n-C14:0CoA) <=> 1-tetradecanoyl-sn-glycerol 3-phosphate + CoA in the cytosol. Tetradecanoyl-CoA(myristoyl)-glycerol-3-phosphate O-acyltransferase, encoded by plsY [HMPREF9623_RS00575] and plsX [HMPREF9623_RS00460].
- dTDP-4-dehydro-6-deoxy-alpha-D-glucose(2-) => dTDP-4-dehydro-6-deoxy-L-mannose(2-) in the cytosol. DTDP-4-Dehydrorhamnose 3, 5-Epimerase (EC 5.1.3.13), encoded by rfbC [HMPREF9623_RS06560].
- H+ + NADPH + UDP-N-acetyl-3-O-(1-carboxyvinyl)-D-glucosamine => NADP+ + UDP-N-acetylmuramate in the cytosol. UDP-N-acetylenolpyruvoylglucosamine reductase (EC 1.1.1.158), encoded by murB [HMPREF9623_RS08590].
- L-alanine + ATP + UDP-N-acetylmuramate => ADP + H+ + phosphate + UDP-N-acetylmuramoyl-L-alanine in the cytosol. UDP-N-acetylmuramoyl-L-alanine synthetase (EC 6.3.2.8), encoded by murC [HMPREF9623_RS05305].
- ATP + D-Glutamate + UDP-N-acetylmuramoyl-L-alanine => ADP + H+ + phosphate + UDP-N-acetylmuramoyl-L-alanyl-D-glutamate in the cytosol. UDP-N-acetylmuramoyl-L-alanyl-D-glutamate synthetase (EC 6.3.2.9), encoded by murD [HMPREF9623_RS03425].
- meso-2,6-Diaminoheptanedioate + ATP + UDP-N-acetylmuramoyl-L-alanyl-D-glutamate => ADP + H+ + phosphate + UDP-N-acetylmuramoyl-L-alanyl-D-gamma-glutamyl-meso-2,6-diaminopimelate in the cytosol. UDP-N-acetylmuramoyl-L-alanyl-D-glutamyl-meso-2,6-diaminopimelate synthetase (EC 6.3.2.13), encoded by HMPREF9623_RS00770.
- D-Alanyl-D-alanine + ATP + UDP-N-acetylmuramoyl-L-alanyl-D-gamma-glutamyl-meso-2,6-diaminopimelate => ADP + H+ + phosphate + UDP-N-acetylmuramoyl-L-alanyl-D-glutamyl-meso-2,6-diaminopimeloyl-D-alanyl-D-alanine in the cytosol. UDP-N-acetylmuramoyl-L-alanyl-D-glutamyl-meso-2,6-diaminopimeloyl-D-alanyl-D-alanine synthetase (EC 6.3.2.15), no gene assigned.
- Farnesyl diphosphate + 8 Isopentenyl diphosphate => 8 Diphosphate + Undecaprenyl diphosphate in the cytosol. Undecaprenyl diphosphate synthase (EC 2.5.1.31), encoded by uppS [HMPREF9623_RS00140].
- 2-Octaprenyl-6-methoxy-1,4-benzoquinone + S-Adenosyl-L-methionine => 2-Octaprenyl-3-methyl-6-methoxy-1,4-benzoquinone + S-Adenosyl-L-homocysteine + H+ in the cytosol. URFGTT (EC 2.1.1.-), encoded by HMPREF9623_RS00705.